AGORA2 Shigella dysenteriae Sd197: Nucleotide salvage pathway
Organism: Shigella dysenteriae Sd197
4 reactions and 4 genes.

- Adenine + 5-Phospho-alpha-D-ribose 1-diphosphate -> AMP + Diphosphate in the cytosol. Adenine Phosphoribosyltransferase (EC 2.4.2.7, 2.4.2.8), encoded by g.231.peg.4707.
- Guanine + 5-Phospho-alpha-D-ribose 1-diphosphate -> GMP + Diphosphate in the cytosol. Guanine Phosphoribosyltransferase (EC 2.4.2.22, 2.4.2.7, 2.4.2.8), encoded by g.231.peg.3409 or g.231.peg.5240.
- Hypoxanthine + 5-Phospho-alpha-D-ribose 1-diphosphate -> IMP + Diphosphate in the cytosol. Hypoxanthine Phosphoribosyltransferase (Hypoxanthine) (EC 2.4.2.8), encoded by g.231.peg.3409.
- 5-Phospho-alpha-D-ribose 1-diphosphate + uracil -> Diphosphate + UMP in the cytosol. uracil phosphoribosyltransferase (EC 2.4.2.9), encoded by g.231.peg.2260 and unknown gene.